S-adenosyl-L-methionine biosynthesis in Deinococcus puniceus

Class: Amino-acid biosynthesis. Proteins placed by automatic annotation (unreviewed entries).

Sub-pathway: S-adenosyl-L-methionine from L-methionine
Step 1 of 1: methionine adenosyltransferase (EC 2.5.1.6). Genes: metK (SU48_10885, A0A172TB49)
  L-methionine + ATP + H2O = S-adenosyl-L-methionine + phosphate + diphosphate [RHEA:21080]
